Sulfur metabolism in Segatella hominis
Subsystem of 2518605.3 (emmamglass/ProbioticsAndWomensHealth), a genome-scale metabolic model of Segatella hominis. It holds 4 reactions and 3 genes.
The model file names no subsystems; reactions are grouped by the subsystem or pathway that their identifiers have in BiGG, VMH, KEGG or MetaCyc, so a group may be only a fragment of its pathway.
The model names genes by KEGG entries, such as pje:CRM71_04615. These are probably homologs, not this organism's own genes.

- H2O + 3-phosphoadenylylsulfate → Phosphate + APS in the cytosol. 3'-Phospho-5'-Adenylyl Sulfate 3'-Phosphohydrolase (EC 3.1.3.7), encoded by pje:CRM71_04615.
- 3-phosphoadenylylsulfate + trdrd ⇌ Adenosine 3-5-bisphosphate + H+ + Sulfite + trdox in the cytosol. Phosphoadenylyl-Sulfate Reductase (Thioredoxin) (EC 1.8.4.8), encoded by ppn:Palpr_2548.
- 6 H+ + Sulfite + 6 Reducedferredoxin ⇌ 3 H2O + H2S + 6 Oxidizedferredoxin in the cytosol. Sulfite Reductase (Ferredoxin) (EC 1.8.7.1), encoded by ppn:Palpr_1617.
- H2O + Homocysteine → NH3 + H+ + 2-Oxobutyrate + H2S in the cytosol. L-Homocysteine Hydrogen-Sulfide-Lyase (Deaminating; 2-Oxobutanoate-Forming) (EC 4.4.1.2), no gene assigned.